# Vancomycin resistance - Amycolatopsis keratiniphila
KEGG pathway aoi01502
Organism: Amycolatopsis keratiniphila (Prokaryotes > Bacteria > Actinomycetota > Amycolatopsis)
The steps and any description are KEGG's general ones. This genome's genes are matched to them by orthology.
Class: Human Diseases > Drug resistance: antimicrobial

[Genes]
* vanX (AORI_1473): D-alanyl-D-alanine dipeptidase [K08641; EC 3.4.13.22]
* vanX (AORI_2227): D-alanyl-D-alanine dipeptidase [K08641; EC 3.4.13.22]
* ddl (AORI_8112): D-alanine-D-alanine ligase [K01921; EC 6.3.2.4]
* alr (AORI_0725): alanine racemase [K01775; EC 5.1.1.1]
* ldhA (AORI_1471): D-lactate dehydrogenase [K18347; EC 1.1.1.-]
* ddl (AORI_1472): D-alanine-D-alanine ligase [K15739; EC 6.1.2.1]
* murF (AORI_2294): UDP-N-acetylmuramoylalanyl-D-glutamyl-2,6-diaminopimelate--D-alanyl-D-alanine ligase [K01929; EC 6.3.2.10]
* mraY (AORI_2295): phospho-N-acetylmuramoyl-pentapeptide-transferase [K01000; EC 2.7.8.13]
* murG (AORI_2298): undecaprenyldiphospho-muramoylpentapeptide beta-N-acetylglucosaminyltransferase [K02563; EC 2.4.1.227]
* vanY (AORI_2620): peptidase M15B and M15C dd-carboxypeptidase VanY/endolysin [K07260; EC 3.4.17.14]
